Pyridoxine 5'-phosphate biosynthesis in Kushneria phyllosphaerae

Class: Cofactor biosynthesis. Proteins placed by automatic annotation (unreviewed entries).

Sub-pathway: pyridoxine 5'-phosphate from D-erythrose 4-phosphate
Step 2 of 5: 4-phosphoerythronate dehydrogenase (EC 1.1.1.290). Genes: pdxB (KSP9073_02591, A0A2R8CNT3)
  4-phospho-D-erythronate + NAD(+) = (R)-3-hydroxy-2-oxo-4-phosphooxybutanoate + NADH + H(+) [RHEA:18829]
Step 3 of 5: phosphoserine transaminase (EC 2.6.1.52). Genes: serC (KSP9073_03081, A0A2R8CQ49)
  O-phospho-L-serine + 2-oxoglutarate = 3-phosphooxypyruvate + L-glutamate [RHEA:14329]
  4-(phosphooxy)-L-threonine + 2-oxoglutarate = (R)-3-hydroxy-2-oxo-4-phosphooxybutanoate + L-glutamate [RHEA:16573]
Step 4 of 5: 4-hydroxythreonine-4-phosphate dehydrogenase (EC 1.1.1.262). Genes: pdxA2_1 (KSP9073_00115, A0A2R8CGT6)
  4-(phosphooxy)-L-threonine + NAD(+) = 3-amino-2-oxopropyl phosphate + CO2 + NADH [RHEA:32275]
Step 5 of 5: pyridoxine 5'-phosphate synthase (EC 2.6.99.2). Genes: pdxJ (KSP9073_02689, A0A2R8CP16)
  3-amino-2-oxopropyl phosphate + 1-deoxy-D-xylulose 5-phosphate = pyridoxine 5'-phosphate + phosphate + 2 H2O + H(+) [RHEA:15265]
